Organism: Rattus norvegicus (translated from human by orthology)

Regulation collected from pathway and interaction resources:
E2f4 regulates transcription of [this gene product] [HTRIdb; PMID 17531812]

Target: Or6y1
Identifier: D3ZTH6